Organism: Medicago truncatula
Source: MapMan bin assignment (PLAZA 5.0)

Genes assigned to this bin (1):
- Medtr5g085250

MapMan bin: Protein homeostasis > ubiquitin-proteasome system > ubiquitin-fold protein conjugation > Cullin-based ubiquitylation complexes > CUL4-DDB1 E3 ubiquitin ligase complexes > substrate adaptor activities > COP1-SPA substrate adaptor subcomplex > component COP1
Identifier: 19.2.2.8.3.4.4.1
Parent bin: Protein homeostasis > ubiquitin-proteasome system > ubiquitin-fold protein conjugation > Cullin-based ubiquitylation complexes > CUL4-DDB1 E3 ubiquitin ligase complexes > substrate adaptor activities > COP1-SPA substrate adaptor subcomplex
